preQ0 biosynthesis in Pelvetia canaliculata
Subsystem of phaeogem Pelvetia canaliculata, a genome-scale metabolic model of Pelvetia canaliculata. It holds 3 reactions and 4 genes.

1. GTP 7,8-8,9-dihydrolase
   GTP + H2O → H+ + formate + 7,8-dihydroneopterin 3'-triphosphate  (cytosol)
   Genes: (P_canaliculata_contig150684_6376_1) or (P_canaliculata_contig2065_10302_1)

2. 7-carboxy-7-deazaguanine synthase
   H+ + 6-carboxy-5,6,7,8-tetrahydropterin → 7-carboxy-7-deazaguanine + ammonium  (cytosol)
   Genes: P_canaliculata_contig102074_320_1

3. 7-carboxy-7-carbaguanine:ammonia ligase (ADP-forming)
   7-carboxy-7-deazaguanine + ammonium + ATP → H+ + preQ0 + ADP + phosphate + H2O  (cytosol)
   Genes: P_canaliculata_contig143670_5608_1

Genes: P_canaliculata_contig150684_6376_1, P_canaliculata_contig2065_10302_1, P_canaliculata_contig143670_5608_1, P_canaliculata_contig102074_320_1